# Tryptophan metabolism - Glaesserella sp. 15-184
KEGG pathway gle00380
Organism: Glaesserella sp. 15-184 (Prokaryotes > Bacteria > other Gammaproteobacteria > Glaesserella)
Genes are placed on KEGG's reference pathway by orthology. The organism may not use every step.
Only part of this genome's gene assignments is listed here.
Class: Metabolism > Amino acid metabolism

Reactions
* L-Tryptophan => Indole. L-Tryptophan + H2O <=> Indole + Pyruvate + Ammonia (R00673, EC 4.1.99.1). Catalysed by tryptophanase: tnaA (CJD39_09300).
* 3-Hydroxyanthranilate => Cinnavalininate. 2 3-Hydroxyanthranilate + 4 Oxygen <=> Cinnavalininate + 2 Superoxide + 2 Hydrogen peroxide + 2 H+ (R02670, EC 1.11.1.6). Catalysed by catalase: CJD39_00445.
* 2-Oxoadipate => Glutaryl-CoA. 2-Oxoadipate + CoA + NAD+ <=> Glutaryl-CoA + CO2 + NADH + H+ (R01933, EC 1.2.1.-). Catalysed by dihydrolipoyl dehydrogenase: lpdA (CJD39_03390); 2-oxoglutarate dehydrogenase E2 component (dihydrolipoamide succinyltransferase): CJD39_02665.
* Crotonoyl-CoA => (S)-3-Hydroxybutanoyl-CoA. (S)-3-Hydroxybutanoyl-CoA <=> Crotonoyl-CoA + H2O (R03026, EC 4.2.1.17). Catalysed by 3-hydroxyacyl-CoA dehydrogenase / enoyl-CoA hydratase / 3-hydroxybutyryl-CoA epimerase: CJD39_04680.
* (S)-3-Hydroxybutanoyl-CoA => Acetoacetyl-CoA. (S)-3-Hydroxybutanoyl-CoA + NAD+ <=> Acetoacetyl-CoA + NADH + H+ (R01975, EC 1.1.1.35). Catalysed by 3-hydroxyacyl-CoA dehydrogenase / enoyl-CoA hydratase / 3-hydroxybutyryl-CoA epimerase: CJD39_04680.
